UDP-N-acetyl-alpha-D-glucosamine biosynthesis in Paraburkholderia panacisoli

Class: Nucleotide-sugar biosynthesis. Proteins placed by automatic annotation (unreviewed entries).

Sub-pathway: UDP-N-acetyl-alpha-D-glucosamine from N-acetyl-alpha-D-glucosamine 1-phosphate
Step 1 of 1: UDP-N-acetylglucosamine diphosphorylase (EC 2.7.7.23); glucosamine-1-phosphate N-acetyltransferase (EC 2.3.1.157). Genes: glmU (FVF58_10735, A0A5B0HAS6)
  N-acetyl-alpha-D-glucosamine 1-phosphate + UTP + H(+) = UDP-N-acetyl-alpha-D-glucosamine + diphosphate [RHEA:13509]
  alpha-D-glucosamine 1-phosphate + acetyl-CoA = N-acetyl-alpha-D-glucosamine 1-phosphate + CoA + H(+) [RHEA:13725]
